A KEGG organism pathway
Organism: Delphinapterus leucas (beluga whale) (Eukaryotes > Animals > Mammals > Artiodactyla)
The steps and any description are KEGG's general ones. This genome's genes are matched to them by orthology.

Interactions and regulation (reference wiring, genes placed by orthology)
  Key: -> activation, -| inhibition, => induced expression, =| repressed expression, --- binding, -+- dissociation, ..> indirect effect, -/- lost interaction, ... state change.
  EGF -> EGFR
  EGFR -> PLCG1/PLCG2; SHC1 group (SHC1, SHC2, SHC3, SHC4) (phosphorylation)
  EGFR -> PIK3CA group (PIK3CA, PIK3CB, PIK3CD, PIK3R2, PIK3R3, PIK3R1)
  PLCG1/PLCG2 -> D-myo-Inositol 1,4,5-trisphosphate; Diacylglycerol
  Diacylglycerol -> PRKCA/PRKCB/PRKCG
  PRKCA/PRKCB/PRKCG -> HRAS/KRAS/NRAS (indirect effect)
  HRAS/KRAS/NRAS -> BRAF/RAF1/ARAF; PIK3CA group
  PIK3CA group -> Phosphatidylinositol-3,4,5-trisphosphate
  Phosphatidylinositol-3,4,5-trisphosphate -> AKT1/AKT3/AKT2
  AKT1/AKT3/AKT2 -> MTOR (phosphorylation)
  BRAF/RAF1/ARAF -> MAP2K1/MAP2K2 (phosphorylation)
  MAP2K1/MAP2K2 -> MAPK1/MAPK3 (phosphorylation)
  SHC1 group -> GRB2
  GRB2 -> SOS2/SOS1
  SOS2/SOS1 -> HRAS/KRAS/NRAS
  TGFA -> EGFR
  PDGFA/PDGFB -> PDGFRA/PDGFRB
  PDGFRA/PDGFRB -> PLCG1/PLCG2; SHC1 group (phosphorylation)
  PDGFRA/PDGFRB -> PIK3CA group
  IGF1 -> IGF1R
  IGF1R -> PLCG1/PLCG2; SHC1 group (phosphorylation)
  IGF1R -> PIK3CA group
  Calcium cation -> CALM2 group (CALM2, CALM1, CALML4, CALM3, CALML6, 111170127 [CALM]); PRKCA/PRKCB/PRKCG
  CALM2 group -> CAMK1 group (CAMK1, CAMK1D, CAMK1G, CAMK2A, CAMK2G, CAMK2B, CAMK2D, CAMK4)
  CAMK1 group -> HRAS/KRAS/NRAS (indirect effect)
  111163175 [CDKN2A] -/- MDM2
  MDM2 -| TP53
  TP53 => CDKN1A
  CDKN1A -| the complex of CCND1 + CDK4/CDK6
  the complex of CCND1 + CDK4/CDK6 phosphorylates RB1
  RB1 -+- E2F1/E2F2/E2F3
  PTEN -/- Phosphatidylinositol-3,4,5-trisphosphate
  D-myo-Inositol 1,4,5-trisphosphate -> PLCG1/PLCG2
  111163175 [CDKN2A] -/- the complex of CCND1 + CDK4/CDK6
  TP53 -/- CDKN1A; GADD45G/GADD45B/GADD45A; BAX; BAK1; DDB2; POLK
  the complex of CCND1 + CDK4/CDK6 phosphorylates RB1

Genes
  PIK3CA (111173839): phosphatidylinositol 4,5-bisphosphate 3-kinase catalytic subunit alpha isoform [K00922; EC 2.7.1.153]
  PIK3CB (111179235): phosphatidylinositol 4,5-bisphosphate 3-kinase catalytic subunit beta isoform isoform X1 [K00922; EC 2.7.1.153]
  PIK3CD (111187262): phosphatidylinositol 4,5-bisphosphate 3-kinase catalytic subunit delta isoform [K00922; EC 2.7.1.153]
  PTEN (111172530): phosphatidylinositol 3,4,5-trisphosphate 3-phosphatase and dual-specificity protein phosphatase PTEN isoform X1 [K01110; EC 3.1.3.16, 3.1.3.48, 3.1.3.67]
  PLCG1 (111184170): 1-phosphatidylinositol 4,5-bisphosphate phosphodiesterase gamma-1 isoform X1 [K01116; EC 3.1.4.11]
  CDK4 (111173824): cyclin-dependent kinase 4 isoform X1 [K02089; EC 2.7.11.22]
  CDK6 (111180943): cyclin-dependent kinase 6 isoform X1 [K02091; EC 2.7.11.22]
  BAX (111180640): apoptosis regulator BAX isoform X1 [K02159]
  111170127: calmodulin-like [K02183]
  CALM2 (111174794): calmodulin-2 [K02183]
  CALM1 (111176162): calmodulin-1 [K02183]
  CALML4 (111177758): calmodulin-like protein 4 isoform X1 [K02183]
  CALM3 (111180711): calmodulin-3 [K02183]
  CALML6 (111187200): calmodulin-like protein 6 [K02183]
  PIK3R2 (111166652): phosphatidylinositol 3-kinase regulatory subunit beta [K02649]
  PIK3R3 (111175760): phosphatidylinositol 3-kinase regulatory subunit gamma isoform X1 [K02649]
  PIK3R1 (111185984): phosphatidylinositol 3-kinase regulatory subunit alpha isoform X1 [K02649]
  PRKCA (111182917): protein kinase C alpha type isoform X1 [K02677; EC 2.7.11.13]
  HRAS (111170340): GTPase HRas isoform X1 [K02833]
  SOS2 (111173177): son of sevenless homolog 2 isoform X1 [K03099]
  SOS1 (111174855): son of sevenless homolog 1 isoform X1 [K03099]
  POLK (111185272): DNA polymerase kappa [K03511; EC 2.7.7.7]
  EGF (111186135): pro-epidermal growth factor [K04357]
  PDGFA (111169371): platelet-derived growth factor subunit A [K04359]
  EGFR (111184548): epidermal growth factor receptor isoform X1 [K04361; EC 2.7.10.1]
  PDGFRA (111169692): platelet-derived growth factor receptor alpha isoform X1 [K04363; EC 2.7.10.1]
  GRB2 (111182833): growth factor receptor-bound protein 2 [K04364]
  BRAF (111177653): serine/threonine-protein kinase B-raf isoform X1 [K04365; EC 2.7.11.1]
  RAF1 (111168973): RAF proto-oncogene serine/threonine-protein kinase isoform X1 [K04366; EC 2.7.11.1]
  MAP2K1 (111177745): dual specificity mitogen-activated protein kinase kinase 1 [K04368; EC 2.7.12.2]
  MAP2K2 (111165994): dual specificity mitogen-activated protein kinase kinase 2 isoform X1 [K04369; EC 2.7.12.2]
  MAPK1 (111163022): mitogen-activated protein kinase 1 isoform X1 [K04371; EC 2.7.11.24]
  MAPK3 (111182181): mitogen-activated protein kinase 3 [K04371; EC 2.7.11.24]
  GADD45G (111167640): growth arrest and DNA damage-inducible protein GADD45 gamma [K04402]
  GADD45B (111170922): growth arrest and DNA damage-inducible protein GADD45 beta [K04402]
  GADD45A (111178438): growth arrest and DNA damage-inducible protein GADD45 alpha [K04402]
  TP53 (111185755): cellular tumor antigen p53 [K04451]
  AKT1 (111176008): RAC-alpha serine/threonine-protein kinase isoform X1 [K04456; EC 2.7.11.1]
  AKT3 (111177559): RAC-gamma serine/threonine-protein kinase [K04456; EC 2.7.11.1]
  AKT2 (111180855): RAC-beta serine/threonine-protein kinase [K04456; EC 2.7.11.1]
  CCND1 (111183632): G1/S-specific cyclin-D1 [K04503]
  CAMK2A (111183091): calcium/calmodulin-dependent protein kinase type II subunit alpha isoform X1 [K04515; EC 2.7.11.17]
  CAMK2G (111183530): calcium/calmodulin-dependent protein kinase type II subunit gamma isoform X1 [K04515; EC 2.7.11.17]
  CAMK2B (111184516): calcium/calmodulin-dependent protein kinase type II subunit beta isoform X1 [K04515; EC 2.7.11.17]
  CAMK2D (111186068): calcium/calmodulin-dependent protein kinase type II subunit delta isoform X1 [K04515; EC 2.7.11.17]
  IGF1R (111187347): insulin-like growth factor 1 receptor isoform X1 [K05087; EC 2.7.10.1]
  PDGFRB (111183086): platelet-derived growth factor receptor beta isoform X1 [K05089; EC 2.7.10.1]
  IGF1 (111187819): insulin-like growth factor I isoform X1 [K05459]
  PLCG2 (111179463): 1-phosphatidylinositol 4,5-bisphosphate phosphodiesterase gamma-2 [K05859; EC 3.1.4.11]
  CAMK4 (111183716): calcium/calmodulin-dependent protein kinase type IV isoform X1 [K05869; EC 2.7.11.17]
  SHC1 (111167062): SHC-transforming protein 1 isoform X1 [K06279]
  RB1 (111175081): retinoblastoma-associated protein [K06618]
  E2F3 (111181407): transcription factor E2F3 isoform X2 [K06620]
  111163175: cyclin-dependent kinase inhibitor 2A [K06621]
  CDKN1A (111178743): cyclin-dependent kinase inhibitor 1 [K06625]
  MDM2 (111173763): E3 ubiquitin-protein ligase Mdm2 isoform X1 [K06643; EC 2.3.2.27]
  MTOR (111187265): serine/threonine-protein kinase mTOR isoform X1 [K07203; EC 2.7.11.1]
  KRAS (111176851): GTPase KRas [K07827]
  NRAS (111179996): GTPase NRas [K07828]
  TGFA (111167945): protransforming growth factor alpha isoform X1 [K08774]
  CAMK1 (111169954): calcium/calmodulin-dependent protein kinase type 1 [K08794; EC 2.7.11.17]
  CAMK1D (111178006): calcium/calmodulin-dependent protein kinase type 1D isoform X1 [K08794; EC 2.7.11.17]
  CAMK1G (111184726): calcium/calmodulin-dependent protein kinase type 1G [K08794; EC 2.7.11.17]
  ARAF (111165554): serine/threonine-protein kinase A-Raf isoform X1 [K08845; EC 2.7.11.1]
  E2F2 (111163373): transcription factor E2F2 isoform X1 [K09389]
  DDB2 (111183968): DNA damage-binding protein 2 isoform X1 [K10140]
  BAK1 (111178690): bcl-2 homologous antagonist/killer isoform X1 [K14021]
  PDGFB (111186344): platelet-derived growth factor subunit B isoform X1 [K17386]
  SHC2 (111170483): SHC-transforming protein 2 isoform X1 [K17447]
  SHC3 (111167641): SHC-transforming protein 3 [K17448]
  SHC4 (111181617): SHC-transforming protein 4 [K17449]
  E2F1 (111184273): transcription factor E2F1 isoform X1 [K17454]
  PRKCB (111182232): protein kinase C beta type isoform X1 [K19662; EC 2.7.11.13]
  PRKCG (111180981): protein kinase C gamma type isoform X1 [K19663; EC 2.7.11.13]

This pathway is Glioma - Delphinapterus leucas (beluga whale).
KEGG pathway dle05214
Class: Human Diseases > Cancer: specific types
